Organism: Jannaschia aquimarina. Proteins placed by automatic annotation (unreviewed entries).

Sub-pathway: UMP from uracil
Step 1 of 1: uracil phosphoribosyltransferase (EC 2.4.2.9). Genes: upp (jaqu_00680, A0A0D1EKK7)
  UMP + diphosphate = 5-phospho-alpha-D-ribose 1-diphosphate + uracil [RHEA:13017]

Pathway: UMP biosynthesis via salvage pathway (pyrimidine metabolism) in Jannaschia aquimarina.
